A KEGG organism pathway
Organism: Methylobacter sp. S3L5C (Prokaryotes > Bacteria > other Gammaproteobacteria > Methylobacter)
The steps and any description are KEGG's general ones. This genome's genes are matched to them by orthology.

[Reactions]
- Formamide => Ammonia. Formamide + H2O <=> Formate + Ammonia (R00524, EC 3.5.1.49). Catalysed by formamidase: KKZ03_07485.
- 3-Cyano-L-alanine => gamma-Glutamyl-beta-cyanoalanine. 3-Cyano-L-alanine + L-Glutamate <=> gamma-Glutamyl-beta-cyanoalanine + H2O (R03970, EC 2.3.2.2). Catalysed by gamma-glutamyltranspeptidase / glutathione hydrolase: ggt (KKZ03_14575).
- 3-Aminopropiononitrile => gamma-Glutamyl-beta-aminopropiononitrile. 3-Aminopropiononitrile + L-Glutamate <=> gamma-Glutamyl-beta-aminopropiononitrile + H2O (R03971, EC 2.3.2.2). Catalysed by gamma-glutamyltranspeptidase / glutathione hydrolase: ggt.
- Dhurrin => (S)-4-Hydroxymandelonitrile. Dhurrin + H2O <=> (S)-4-Hydroxymandelonitrile + beta-D-Glucose (R10035, EC 3.2.1.21). Catalysed by beta-glucosidase: KKZ03_05190.
- Glycine <=> L-Serine. 5,10-Methylenetetrahydrofolate + Glycine + H2O <=> Tetrahydrofolate + L-Serine (R00945, EC 2.1.2.1). Catalysed by glycine hydroxymethyltransferase: KKZ03_00290.
- Prunasin => Mandelonitrile. Prunasin + H2O <=> Mandelonitrile + D-Glucose (R02558, EC 3.2.1.21). Catalysed by beta-glucosidase: KKZ03_05190.
- Amygdalin => Prunasin. Prunasin + D-Glucose <=> Amygdalin + H2O (R02985, EC 3.2.1.21). Catalysed by beta-glucosidase: KKZ03_05190.
- Lotaustralin => (2R)-2-Hydroxy-2-methylbutanenitrile. Lotaustralin + H2O <=> (2R)-2-Hydroxy-2-methylbutanenitrile + beta-D-Glucose (R10039, EC 3.2.1.21). Catalysed by beta-glucosidase: KKZ03_05190.
- Linamarin => Acetone cyanohydrin. Linamarin + H2O <=> Acetone cyanohydrin + beta-D-Glucose (R10040, EC 3.2.1.21). Catalysed by beta-glucosidase: KKZ03_05190.

[Compounds on the reference map, across all species]
Ammonia; Glycine; L-Aspartate; L-Serine; L-Phenylalanine; L-Tyrosine; L-Cysteine; L-Asparagine; L-Valine; Glutamate; L-Isoleucine; Formamide; Mandelonitrile; Prunasin; Hydrogen cyanide; Alanine; Linamarin; 3-Cyano-L-alanine; Acetone cyanohydrin; N-Hydroxy-L-tyrosine; (E)-2-Methylpropanal oxime; (S)-4-Hydroxymandelonitrile; (E)-4-Hydroxyphenylacetaldoxime; Dhurrin; 3-Aminopropiononitrile; gamma-Glutamyl-beta-cyanoalanine; alpha-Aminopropiononitrile; gamma-Amino-gamma-cyanobutanoate; gamma-Glutamyl-beta-aminopropiononitrile; Amygdalin; Lotaustralin; N,N-Dihydroxy-L-tyrosine; Phenylacetonitrile; (Z)-Phenylacetaldehyde oxime; (2R)-2-Hydroxy-2-methylbutanenitrile; (E)-2-Methylbutanal oxime; N-Hydroxy-L-phenylalanine; (E)-Phenylacetaldoxime; N,N-Dihydroxy-L-phenylalanine; N-Hydroxy-L-isoleucine; N,N-Dihydroxy-L-isoleucine; (Z)-2-Methylbutanal oxime; N-Hydroxy-L-valine; N,N-Dihydroxy-L-valine; (Z)-2-Methylpropanal oxime

Name of this pathway: Cyanoamino acid metabolism - Methylobacter sp. S3L5C
KEGG pathway mesl00460
Class: Metabolism > Metabolism of other amino acids

[Related pathways]
- Alanine, aspartate and glutamate metabolism; Glycine, serine and threonine metabolism; Cysteine and methionine metabolism; Valine, leucine and isoleucine biosynthesis; Tyrosine metabolism; Phenylalanine metabolism; beta-Alanine metabolism; Selenocompound metabolism; D-Amino acid metabolism; Glutathione metabolism; Nitrogen metabolism
